Exchange/demand reaction in Eubacterium pyruvativorans KHPC4
Subsystem of AGORA2 Eubacterium pyruvativorans KHPC4, a genome-scale metabolic model of Eubacterium pyruvativorans KHPC4, version 2.01. It holds 99 reactions and 103 genes.

reaction | equation | compartment | EC | gene rule | PMID
Demand for ATP, Cytosolic | ATP + Water → ADP + proton + hydrogenphosphate | cytosol | - | - | -
DNA replication | → DNA replication | cytosol | - | BM268_RS07785 and (BM268_RS07770 or BM268_RS06130) and (BM268_RS04010 or BM268_RS07695) and (BM268_RS06135 or BM268_RS07775) and BM268_RS05650 and BM268_RS09120 and BM268_RS09200 and BM268_RS06325 and BM268_RS06040 and unknown gene and BM268_RS02115 and BM268_RS03145 and unknown gene and BM268_RS09490 and BM268_RS05130 and unknown gene and BM268_RS07790 and (BM268_RS05720 or BM268_RS05135) and unknown gene and BM268_RS02110 and unknown gene and BM268_RS02895 and BM268_RS03435 | -
Protein biosynthesis | → Protein biosynthesis | cytosol | - | BM268_RS07795 and BM268_RS05235 and BM268_RS05265 and BM268_RS01155 and BM268_RS05210 and BM268_RS01950 and BM268_RS05170 and BM268_RS09115 and BM268_RS02470 and BM268_RS03390 and BM268_RS05295 and BM268_RS07005 and BM268_RS03460 and BM268_RS01295 and BM268_RS03630 and BM268_RS05200 and BM268_RS05640 and unknown gene and BM268_RS04725 and BM268_RS04005 and BM268_RS04755 and BM268_RS05230 and BM268_RS04730 and BM268_RS04610 and BM268_RS05215 and BM268_RS01220 and BM268_RS05275 and BM268_RS05205 and BM268_RS05240 and BM268_RS01460 and unknown gene and BM268_RS05290 and BM268_RS04665 and BM268_RS04750 and BM268_RS07850 and BM268_RS03335 and BM268_RS05285 and BM268_RS01715 and BM268_RS00750 and BM268_RS03325 and BM268_RS01225 and BM268_RS00755 and BM268_RS07740 and BM268_RS03700 and BM268_RS05175 and BM268_RS05165 and BM268_RS05160 and BM268_RS08450 and BM268_RS09125 and BM268_RS05225 and BM268_RS05220 and BM268_RS04705 and BM268_RS01260 and BM268_RS02200 and unknown gene and BM268_RS01695 and unknown gene and BM268_RS04735 and BM268_RS05255 and unknown genes and BM268_RS00650 and BM268_RS02565 and BM268_RS08030 and BM268_RS05270 and BM268_RS01710 and BM268_RS01480 and BM268_RS05280 and BM268_RS04240 and BM268_RS01670 and BM268_RS05245 and BM268_RS05250 and BM268_RS01475 and BM268_RS05150 and BM268_RS05195 and BM268_RS05260 and BM268_RS03625 | -
RNA transcription | → RNA transcription | cytosol | - | BM268_RS04740 and unknown gene and BM268_RS02065 and BM268_RS03440 and BM268_RS05155 and unknown genes and BM268_RS07800 and unknown gene and BM268_RS04745 and BM268_RS02485 and (BM268_RS08840 or BM268_RS02890) and BM268_RS03380 | -
Boundary reactions, cytosol, leaves the system: 4-Hydroxy-benzyl alcohol; 5-deoxyribose; Biotin; teichuronic acid (GlcA + GalNac, 45 repeating unit).
Boundary reactions, extracellular space, both ways: 1,2-Diacyl-sn-glycerol (dioctadecanoyl, n-C18:0); meso-2,6-Diaminoheptanedioate; 4-hydroxybenzoate; 5-Aminopentanoate; Valeric Acid; Acetate; Acetaldehyde; N-acetyl-D-glucosamine; Adenosylcobalamin; D-alanine; L-alanine; Arbutin; L-arginine; Arsenobetaine; arsenite; arsenate; Biotin; calcium(2+); Cob(I)alamin; Cob(II)alamin; Cadmium; L-cysteinylglycine; Chloride; Carbon dioxide; Co2+; chromate; Cu2+; Ethanol; Fe2+; Fe3+; Folate; Formate; D-Fructose; galactitol; D-Glucosamine; D-glucose; L-glutamine; glycine betaine; Oxidized glutathione; proton; Water; Hg2+; Hypoxanthine; potassium; D-lactate; L-lactate; L-leucine; L-lysine; Maltose; D-Mannose; mannotriose (beta-1,4); Melibiose; D-Methionine; L-methionine; L-methionine-R-sulfoxide; L-Methionine Sulfoxide; magnesium; Mn2+; D-Mannitol; Menaquinone 7; Sodium; Ammonium; O2; octadecanoate (n-C18:0); Ornithine; Lead; L-phenylalanine; Protoheme; hydrogenphosphate; Propionate; Diphosphate; L-proline; Putrescine; Pyruvate; Riboflavin; Salicin; D-glucitol; Siroheme; sulfate; Spermidine; Succinate; Sucrose; Thiamin; Trehalose; L-tryptophan; L-tyrosine; uracil; Xanthine; Zinc.
Boundary reactions, cytosol, both ways: Produced biomass; Peptidoglycan polymer (n-1 subunits).

Genes: BM268_RS07785, BM268_RS07770, BM268_RS06130, BM268_RS04010, BM268_RS07695, BM268_RS06135, BM268_RS07775, BM268_RS05650, BM268_RS09120, BM268_RS09200, BM268_RS06325, BM268_RS06040, BM268_RS02115, BM268_RS03145, BM268_RS09490, BM268_RS05130, BM268_RS07790, BM268_RS05720, BM268_RS05135, BM268_RS02110, BM268_RS02895, BM268_RS03435, BM268_RS07795, BM268_RS05235, BM268_RS05265, BM268_RS01155, BM268_RS05210, BM268_RS01950, BM268_RS05170, BM268_RS09115, BM268_RS02470, BM268_RS03390, BM268_RS05295, BM268_RS07005, BM268_RS03460, BM268_RS01295, BM268_RS03630, BM268_RS05200, BM268_RS05640, BM268_RS04725, BM268_RS04005, BM268_RS04755, BM268_RS05230, BM268_RS04730, BM268_RS04610, BM268_RS05215, BM268_RS01220, BM268_RS05275, BM268_RS05205, BM268_RS05240, BM268_RS01460, BM268_RS05290, BM268_RS04665, BM268_RS04750, BM268_RS07850, BM268_RS03335, BM268_RS05285, BM268_RS01715, BM268_RS00750, BM268_RS03325, BM268_RS01225, BM268_RS00755, BM268_RS07740, BM268_RS03700, BM268_RS05175, BM268_RS05165, BM268_RS05160, BM268_RS08450, BM268_RS09125, BM268_RS05225, BM268_RS05220, BM268_RS04705, BM268_RS01260, BM268_RS02200, BM268_RS01695, BM268_RS04735, BM268_RS05255, BM268_RS00650, BM268_RS02565, BM268_RS08030, BM268_RS05270, BM268_RS01710, BM268_RS01480, BM268_RS05280, BM268_RS04240, BM268_RS01670, BM268_RS05245, BM268_RS05250, BM268_RS01475, BM268_RS05150, BM268_RS05195, BM268_RS05260, BM268_RS03625, BM268_RS04740, BM268_RS02065, BM268_RS03440, BM268_RS05155, BM268_RS07800, BM268_RS04745, BM268_RS02485, BM268_RS08840, BM268_RS02890, BM268_RS03380